# Carbohydrate metabolism > starch metabolism > degradation > hydrolysis and phosphorolysis > starch-debranching activities

Organism: Salvia bowleyana
Source: MapMan bin assignment (PLAZA 5.0)

Carbohydrate metabolism > starch metabolism > degradation > hydrolysis and phosphorolysis > starch-debranching activities > isoamylase (ISA3) (1):
SalBow7G2792

Carbohydrate metabolism > starch metabolism > degradation > hydrolysis and phosphorolysis > starch-debranching activities > pullulanase (PU1) (1):
- SalBow4G3289

Identifier: 3.2.3.3.2
Parent bin: Carbohydrate metabolism > starch metabolism > degradation > hydrolysis and phosphorolysis
Child terms with annotated genes: Carbohydrate metabolism > starch metabolism > degradation > hydrolysis and phosphorolysis > starch-debranching activities > isoamylase (ISA3) (1); Carbohydrate metabolism > starch metabolism > degradation > hydrolysis and phosphorolysis > starch-debranching activities > pullulanase (PU1) (1)
